A KEGG organism pathway
Organism: Hipposideros armiger (great roundleaf bat) (Eukaryotes > Animals > Mammals > Chiroptera)
The steps and any description are KEGG's general ones. This genome's genes are matched to them by orthology.

Reaction sequence 1:
1) L-Tyrosine => 3-(4-Hydroxyphenyl)pyruvate. L-Tyrosine + 2-Oxoglutarate <=> 3-(4-Hydroxyphenyl)pyruvate + L-Glutamate (R00734, EC 2.6.1.1, 2.6.1.5). Catalysed by tyrosine aminotransferase: TAT (109390344); aspartate aminotransferase, cytoplasmic: GOT1 (109379693), GOT1L1 (109393578); aspartate aminotransferase, mitochondrial: GOT2 (109394433). Alternatively: L-Tyrosine + H2O + Oxygen <=> 3-(4-Hydroxyphenyl)pyruvate + Ammonia + Hydrogen peroxide (R00729, EC 1.4.3.2). Catalysed by L-amino-acid oxidase: IL4I1 (109391026).
2) 3-(4-Hydroxyphenyl)pyruvate => Homogentisate. 3-(4-Hydroxyphenyl)pyruvate + Oxygen <=> Homogentisate + CO2 (R02521, EC 1.13.11.27). Catalysed by 4-hydroxyphenylpyruvate dioxygenase: HPD (109386022).
3) Homogentisate => 4-Maleylacetoacetate. Homogentisate + Oxygen <=> 4-Maleylacetoacetate (R02519, EC 1.13.11.5). Catalysed by homogentisate 1,2-dioxygenase: HGD (109388357).
4) 4-Maleylacetoacetate <=> 4-Fumarylacetoacetate (R03181, EC 5.2.1.2). Catalysed by maleylacetoacetate isomerase: GSTZ1 (109381593).
5) 4-Fumarylacetoacetate => Acetoacetate + Fumarate. Acetoacetate + Fumarate <=> 4-Fumarylacetoacetate + H2O (R01364, EC 3.7.1.2). Catalysed by fumarylacetoacetase: FAH (109381490).

Reaction sequence 2:
1) L-Tyrosine => 3,4-Dihydroxy-L-phenylalanine. L-Tyrosine + Oxygen <=> 3,4-Dihydroxy-L-phenylalanine + H2O (R00731, EC 1.14.18.1). Catalysed by tyrosinase: TYR (109374039). Alternatively: Tetrahydrobiopterin + L-Tyrosine + Oxygen <=> 3,4-Dihydroxy-L-phenylalanine + Dihydrobiopterin + H2O (R01815, EC 1.14.16.2). Catalysed by tyrosine 3-monooxygenase: TH (109395916).
2) 3,4-Dihydroxy-L-phenylalanine => Dopamine. 3,4-Dihydroxy-L-phenylalanine <=> Dopamine + CO2 (R02080, EC 4.1.1.28). Catalysed by aromatic-L-amino-acid/L-tryptophan decarboxylase: DDC (109388356).
3) Dopamine => L-Noradrenaline. Dopamine + 2 Ascorbate + Oxygen <=> L-Noradrenaline + 2 Monodehydroascorbate + H2O (R02535, EC 1.14.17.1). Catalysed by dopamine beta-monooxygenase: DBH (109381156).
4) L-Noradrenaline => L-Adrenaline. S-Adenosyl-L-methionine + L-Noradrenaline <=> S-Adenosyl-L-homocysteine + L-Adrenaline (R02533, EC 2.1.1.28). Catalysed by phenylethanolamine N-methyltransferase: PNMT (109380659).

Reaction sequence 3:
1) L-Tyrosine => 3-Iodo-L-tyrosine. Hydroiodic acid + 3-Iodo-L-tyrosine <=> Iodine + L-Tyrosine (R03539, EC 1.11.1.8). Catalysed by thyroid peroxidase: TPO (109384713).
2) 3-Iodo-L-tyrosine => 3,5-Diiodo-L-tyrosine. Hydroiodic acid + 3,5-Diiodo-L-tyrosine <=> 3-Iodo-L-tyrosine + Iodine (R03973, EC 1.11.1.8). Catalysed by thyroid peroxidase: TPO.
3) 3,5-Diiodo-L-tyrosine => Triiodothyronine. 3-Iodo-L-tyrosine + 3,5-Diiodo-L-tyrosine + Hydrogen peroxide <=> Triiodothyronine + Dehydroalanine + 2 H2O (R03953, EC 1.11.1.8). Catalysed by thyroid peroxidase: TPO.
4) From the product of step 2: 3,5-Diiodo-L-tyrosine => Thyroxine. 2 3,5-Diiodo-L-tyrosine + Hydrogen peroxide <=> Thyroxine + Dehydroalanine + 2 H2O (R03208, EC 1.11.1.8). Catalysed by thyroid peroxidase: TPO.

Further reactions:
* 3,4-Dihydroxyphenylacetaldehyde => 3,4-Dihydroxyphenylacetate. 3,4-Dihydroxyphenylacetaldehyde + NAD+ + H2O <=> 3,4-Dihydroxyphenylacetate + NADH + H+ (R03300, EC 1.2.1.5). Catalysed by aldehyde dehydrogenase (NAD(P)+): ALDH3A1 (109382162), ALDH3B1 (109384135), ALDH3B2 (109384136).
* 3,4-Dihydroxyphenylacetate => Homovanillate. S-Adenosyl-L-methionine + 3,4-Dihydroxyphenylacetate <=> S-Adenosyl-L-homocysteine + Homovanillate (R03304, EC 2.1.1.6). Catalysed by catechol O-methyltransferase: COMT (109373208), 109372420.
* 3,4-Dihydroxyphenylacetaldehyde => 3,4-Dihydroxyphenylacetate. 3,4-Dihydroxyphenylacetaldehyde + NADP+ + H2O <=> 3,4-Dihydroxyphenylacetate + NADPH + H+ (R03302, EC 1.2.1.5). Catalysed by aldehyde dehydrogenase (NAD(P)+): ALDH3A1, ALDH3B1, ALDH3B2.
* L-Dopachrome <=> 5,6-Dihydroxyindole-2-carboxylate (R03673, EC 5.3.3.12). Catalysed by dopachrome tautomerase: DCT (109395407).
* 5,6-Dihydroxyindole-2-carboxylate => 5,6-Indolequinone-2-carboxylic acid. 2 5,6-Dihydroxyindole-2-carboxylate + Oxygen <=> 2 5,6-Indolequinone-2-carboxylic acid + 2 H2O (R08965, EC 1.14.18.-). Catalysed by tyrosinase-related protein 1: TYRP1 (109373396).
* 5,6-Dihydroxyindole => Indole-5,6-quinone. 2 5,6-Dihydroxyindole + Oxygen <=> 2 Indole-5,6-quinone + 2 H2O (R04884, EC 1.14.18.1). Catalysed by tyrosinase: TYR.
* L-Tyrosine => Tyramine. L-Tyrosine <=> Tyramine + CO2 (R00736, EC 4.1.1.28). Catalysed by aromatic-L-amino-acid/L-tryptophan decarboxylase: DDC.
* Tyramine => 4-Hydroxyphenylacetaldehyde. Tyramine + H2O + Oxygen <=> 4-Hydroxyphenylacetaldehyde + Ammonia + Hydrogen peroxide (R02382, EC 1.4.3.21, 1.4.3.4). Catalysed by monoamine oxidase: MAOB (109385886), MAOA (109386506); primary-amine oxidase: 109395732, AOC2 (109395770), AOC3 (109395771).
* 4-Hydroxyphenylacetaldehyde <=> 4-Hydroxyphenylacetate. 4-Hydroxyphenylacetaldehyde + NAD+ + H2O <=> 4-Hydroxyphenylacetate + NADH + H+ (R02695, EC 1.2.1.5). Catalysed by aldehyde dehydrogenase (NAD(P)+): ALDH3A1, ALDH3B1, ALDH3B2.
* 3-Fumarylpyruvate => Pyruvate + Fumarate. 3-Fumarylpyruvate + H2O <=> Fumarate + Pyruvate (R01085, EC 3.7.1.5). Catalysed by acylpyruvate hydrolase: FAHD1 (109385956).
* Gentisate aldehyde => 2,5-Dihydroxybenzoate. 2,5-Dihydroxybenzoate + Hydrogen peroxide <=> Gentisate aldehyde + Oxygen + H2O (R02657, EC 1.2.3.1). Catalysed by aldehyde oxidase: 109379197, 109379198, AOX1 (109379243).
* 4-Hydroxyphenylacetaldehyde <=> 4-Hydroxyphenylacetate. 4-Hydroxyphenylacetaldehyde + NADP+ + H2O <=> 4-Hydroxyphenylacetate + NADPH + H+ (R02697, EC 1.2.1.5). Catalysed by aldehyde dehydrogenase (NAD(P)+): ALDH3A1, ALDH3B1, ALDH3B2.
* L-Tyrosine => Dopaquinone. 3,4-Dihydroxy-L-phenylalanine + L-Tyrosine + Oxygen <=> Dopaquinone + 3,4-Dihydroxy-L-phenylalanine + H2O (R02078, EC 1.14.18.1). Catalysed by tyrosinase: TYR.
* Dopamine => 3,4-Dihydroxyphenylacetaldehyde. Dopamine + H2O + Oxygen <=> 3,4-Dihydroxyphenylacetaldehyde + Ammonia + Hydrogen peroxide (R04300, EC 1.4.3.21, 1.4.3.4). Catalysed by monoamine oxidase: MAOB, MAOA; primary-amine oxidase: 109395732, AOC2, AOC3.
* Dopamine => 3-Methoxytyramine. S-Adenosyl-L-methionine + Dopamine <=> S-Adenosyl-L-homocysteine + 3-Methoxytyramine (R04301, EC 2.1.1.6). Catalysed by catechol O-methyltransferase: COMT, 109372420.
* 3-Methoxytyramine => 3-Methoxy-4-hydroxyphenylacetaldehyde. 3-Methoxytyramine + H2O + Oxygen <=> 3-Methoxy-4-hydroxyphenylacetaldehyde + Hydrogen peroxide + Ammonia (R04890, EC 1.4.3.4). Catalysed by monoamine oxidase: MAOB, MAOA.
* 3-Methoxy-4-hydroxyphenylacetaldehyde => Homovanillate. 3-Methoxy-4-hydroxyphenylacetaldehyde + NAD+ + H2O <=> Homovanillate + NADH + H+ (R04888, EC 1.2.1.5). Catalysed by aldehyde dehydrogenase (NAD(P)+): ALDH3A1, ALDH3B1, ALDH3B2.
* 3-Methoxy-4-hydroxyphenylacetaldehyde => Homovanillate. 3-Methoxy-4-hydroxyphenylacetaldehyde + NADP+ + H2O <=> Homovanillate + NADPH + H+ (R04889, EC 1.2.1.5). Catalysed by aldehyde dehydrogenase (NAD(P)+): ALDH3A1, ALDH3B1, ALDH3B2.
* L-Noradrenaline => 3,4-Dihydroxymandelaldehyde. L-Noradrenaline + H2O + Oxygen <=> 3,4-Dihydroxymandelaldehyde + Ammonia + Hydrogen peroxide (R02532, EC 1.4.3.4). Catalysed by monoamine oxidase: MAOB, MAOA.
* 3,4-Dihydroxymandelaldehyde <=> 3,4-Dihydroxymandelate. 3,4-Dihydroxymandelaldehyde + NAD+ + H2O <=> 3,4-Dihydroxymandelate + NADH + H+ (R04882, EC 1.2.1.5). Catalysed by aldehyde dehydrogenase (NAD(P)+): ALDH3A1, ALDH3B1, ALDH3B2.
* 3,4-Dihydroxymandelate <=> 3-Methoxy-4-hydroxymandelate. S-Adenosyl-L-methionine + 3,4-Dihydroxymandelate <=> S-Adenosyl-L-homocysteine + 3-Methoxy-4-hydroxymandelate (R04887, EC 2.1.1.6). Catalysed by catechol O-methyltransferase: COMT, 109372420.
* 3,4-Dihydroxymandelaldehyde <=> 3,4-Dihydroxymandelate. 3,4-Dihydroxymandelaldehyde + NADP+ + H2O <=> 3,4-Dihydroxymandelate + NADPH + H+ (R04883, EC 1.2.1.5). Catalysed by aldehyde dehydrogenase (NAD(P)+): ALDH3A1, ALDH3B1, ALDH3B2.
* L-Noradrenaline => L-Normetanephrine. S-Adenosyl-L-methionine + L-Noradrenaline <=> S-Adenosyl-L-homocysteine + L-Normetanephrine (R02534, EC 2.1.1.6). Catalysed by catechol O-methyltransferase: COMT, 109372420.
* L-Normetanephrine => 3-Methoxy-4-hydroxyphenylglycolaldehyde. L-Normetanephrine + H2O + Oxygen <=> 3-Methoxy-4-hydroxyphenylglycolaldehyde + Ammonia + Hydrogen peroxide (R04893, EC 1.4.3.4). Catalysed by monoamine oxidase: MAOB, MAOA.
* 3-Methoxy-4-hydroxyphenylglycolaldehyde => 3-Methoxy-4-hydroxymandelate. 3-Methoxy-4-hydroxyphenylglycolaldehyde + NAD+ + H2O <=> 3-Methoxy-4-hydroxymandelate + NADH + H+ (R04891, EC 1.2.1.5). Catalysed by aldehyde dehydrogenase (NAD(P)+): ALDH3A1, ALDH3B1, ALDH3B2.
* 3-Methoxy-4-hydroxyphenylglycolaldehyde => 3-Methoxy-4-hydroxymandelate. 3-Methoxy-4-hydroxyphenylglycolaldehyde + NADP+ + H2O <=> 3-Methoxy-4-hydroxymandelate + NADPH + H+ (R04892, EC 1.2.1.5). Catalysed by aldehyde dehydrogenase (NAD(P)+): ALDH3A1, ALDH3B1, ALDH3B2.
* L-Adrenaline => 3,4-Dihydroxymandelaldehyde. L-Adrenaline + H2O + Oxygen <=> 3,4-Dihydroxymandelaldehyde + Methylamine + Hydrogen peroxide (R02919, EC 1.4.3.4). Catalysed by monoamine oxidase: MAOB, MAOA.
* L-Adrenaline => L-Metanephrine. S-Adenosyl-L-methionine + L-Adrenaline <=> S-Adenosyl-L-homocysteine + L-Metanephrine (R02920, EC 2.1.1.6). Catalysed by catechol O-methyltransferase: COMT, 109372420.
* L-Metanephrine => 3-Methoxy-4-hydroxyphenylglycolaldehyde. L-Metanephrine + H2O + Oxygen <=> 3-Methoxy-4-hydroxyphenylglycolaldehyde + Hydrogen peroxide + Methylamine (R04894, EC 1.4.3.4). Catalysed by monoamine oxidase: MAOB, MAOA.
* 3,4-Dihydroxyphenylethyleneglycol <=> 3,4-Dihydroxymandelaldehyde. 3,4-Dihydroxyphenylethyleneglycol + NAD+ <=> 3,4-Dihydroxymandelaldehyde + NADH + H+ (R04880, EC 1.1.1.1). Catalysed by S-(hydroxymethyl)glutathione dehydrogenase / alcohol dehydrogenase: ADH5 (109392931); alcohol dehydrogenase 1/7: 109392925, ADH1C (109392935); alcohol dehydrogenase 6: ADH6 (109392936); alcohol dehydrogenase 4: ADH4 (109392933).
* 3,4-Dihydroxyphenylethyleneglycol => 3-Methoxy-4-hydroxyphenylethyleneglycol. S-Adenosyl-L-methionine + 3,4-Dihydroxyphenylethyleneglycol <=> S-Adenosyl-L-homocysteine + 3-Methoxy-4-hydroxyphenylethyleneglycol (R04881, EC 2.1.1.6). Catalysed by catechol O-methyltransferase: COMT, 109372420.

Compounds on the reference map, across all species:
Pyruvate; Succinate; L-Tyrosine; Fumarate; Phenol; Acetoacetate; Succinate semialdehyde; 3,4-Dihydroxy-L-phenylalanine; Tyramine; Hydroquinone; Homogentisate; L-Noradrenaline; 2,5-Dihydroxybenzoate; 4-Hydroxyphenylacetate; L-Adrenaline; 4-Coumarate; Dopaquinone; 4-Maleylacetoacetate; 3,5-Diiodo-L-tyrosine; 4-Fumarylacetoacetate; 3,4-Dihydroxyphenylacetate; 3-(4-Hydroxyphenyl)pyruvate; Maleic acid; L-Dopachrome; Thyroxine; Rosmarinate; Maleylpyruvate; N-Methyltyramine; Triiodothyronine; 3-Fumarylpyruvate; 3-Iodo-L-tyrosine; 2-Oxohept-3-enedioate; 4-Chlorophenylacetate; Dopamine; 4-Hydroxyphenylacetaldehyde; (R)-3-(4-Hydroxyphenyl)lactate; 3,4-Dihydroxyphenylacetaldehyde; 3-(3,4-Dihydroxyphenyl)pyruvate; 5-Carboxy-2-oxohept-3-enedioate; 5,6-Dihydroxyindole-2-carboxylate; 5-Carboxymethyl-2-hydroxymuconate; 3-Amino-3-(4-hydroxyphenyl)propanoate; 2-Hydroxy-5-carboxymethylmuconate semialdehyde; 4-(L-Alanin-3-yl)-2-hydroxy-cis,cis-muconate 6-semialdehyde; 5-(L-Alanin-3-yl)-2-hydroxy-cis,cis-muconate 6-semialdehyde; 4-Hydroxyphenylacetyl-CoA; 2-Hydroxy-3-(4-hydroxyphenyl)propenoate; 3,4-Dihydroxyphenylethyleneglycol; 3,4-Dihydroxymandelaldehyde; 5,6-Dihydroxyindole; Indole-5,6-quinone; 3,4-Dihydroxymandelate; 3-Methoxy-4-hydroxyphenylacetaldehyde; Homovanillate; 3-Methoxy-4-hydroxyphenylglycolaldehyde; 3-Methoxy-4-hydroxymandelate; Gentisate aldehyde; 3-Methoxytyramine; L-Metanephrine; L-Normetanephrine; 3-Hydroxyphenylacetate; 3-Methoxy-4-hydroxyphenylethyleneglycol; 4-Hydroxyphenylacetylglutamic acid; p-Hydroxyphenylacetylglycine; 2-Hydroxyhepta-2,4-dienedioate; 2-Carboxy-2,3-dihydro-5,6-dihydroxyindole; 4-Hydroxyphenylethanol; Salidroside; Stizolobate; Stizolobinate; Hordenine; 2,4-Dihydroxyhept-2-enedioate; 3,4-Dihydroxyphenylpropanoate; Cysteinyldopa; Phaeomelanin; Eumelanin; 5,6-Indolequinone-2-carboxylic acid; (R)-3-(3,4-Dihydroxyphenyl)lactate

The pathway described above: Tyrosine metabolism - Hipposideros armiger (great roundleaf bat)
KEGG pathway hai00350
Class: Metabolism > Amino acid metabolism

Modules complete in this genome:
* Thyroid hormone biosynthesis, tyrosine => triiodothyronine/thyroxine (M00043)
* Catecholamine biosynthesis, tyrosine => dopamine => noradrenaline => adrenaline (M00042)
* Tyrosine degradation, tyrosine => homogentisate (M00044)

Related pathways:
* Citrate cycle (TCA cycle); Phenylalanine metabolism; Phenylalanine, tyrosine and tryptophan biosynthesis; Pyruvate metabolism; Butanoate metabolism
